A KEGG organism pathway
Organism: Mangrovibacter phragmitis (Prokaryotes > Bacteria > Enterobacteria > Mangrovibacter)
Projected from a reference pathway through KEGG orthologs, so not all of it need apply to this organism.

Reaction sequence 1
(1) D-Fructose 6-phosphate => D-Glucosamine 6-phosphate. L-Glutamine + D-Fructose 6-phosphate <=> L-Glutamate + D-Glucosamine 6-phosphate (R00768, EC 2.6.1.16). Catalysed by glutamine---fructose-6-phosphate transaminase (isomerizing): glmS (MPHASIOC01_005485).
(2) D-Glucosamine 6-phosphate <=> alpha-D-Glucosamine 1-phosphate. alpha-D-Glucosamine 1-phosphate <=> D-Glucosamine 6-phosphate (R02060, EC 5.4.2.10). Catalysed by phosphoglucosamine mutase: glmM (MPHASIOC01_003676).
(3) alpha-D-Glucosamine 1-phosphate => N-Acetyl-alpha-D-glucosamine 1-phosphate. Acetyl-CoA + alpha-D-Glucosamine 1-phosphate <=> CoA + N-Acetyl-alpha-D-glucosamine 1-phosphate (R05332, EC 2.3.1.157). Catalysed by bifunctional UDP-N-acetylglucosamine pyrophosphorylase / glucosamine-1-phosphate N-acetyltransferase: glmU (MPHASIOC01_005484).
(4) N-Acetyl-alpha-D-glucosamine 1-phosphate => UDP-N-acetyl-alpha-D-glucosamine. UTP + N-Acetyl-alpha-D-glucosamine 1-phosphate <=> Diphosphate + UDP-N-acetyl-alpha-D-glucosamine (R00416, EC 2.7.7.23). Catalysed by bifunctional UDP-N-acetylglucosamine pyrophosphorylase / glucosamine-1-phosphate N-acetyltransferase: glmU.
(5) UDP-N-acetyl-alpha-D-glucosamine => UDP-N-acetyl-3-(1-carboxyvinyl)-D-glucosamine. Phosphoenolpyruvate + UDP-N-acetyl-alpha-D-glucosamine <=> UDP-N-acetyl-3-(1-carboxyvinyl)-D-glucosamine + Orthophosphate (R00660, EC 2.5.1.7). Catalysed by UDP-N-acetylglucosamine 1-carboxyvinyltransferase: murA (MPHASIOC01_003691).
(6) UDP-N-acetyl-3-(1-carboxyvinyl)-D-glucosamine => UDP-N-acetylmuramate. UDP-N-acetylmuramate + NAD+ <=> UDP-N-acetyl-3-(1-carboxyvinyl)-D-glucosamine + NADH + H+ (R03191, EC 1.3.1.98). Catalysed by UDP-N-acetylmuramate dehydrogenase: murB (MPHASIOC01_005194). Alternatively: UDP-N-acetylmuramate + NADP+ <=> UDP-N-acetyl-3-(1-carboxyvinyl)-D-glucosamine + NADPH + H+ (R03192, EC 1.3.1.98). Catalysed by UDP-N-acetylmuramate dehydrogenase: murB.

Reaction sequence 2
(1) alpha-D-Glucose => alpha-D-Glucose 6-phosphate. ATP + alpha-D-Glucose <=> ADP + alpha-D-Glucose 6-phosphate (R01786, EC 2.7.1.2). Catalysed by glucokinase: glk (MPHASIOC01_002681).
(2) alpha-D-Glucose 6-phosphate <=> D-Glucose 1-phosphate. D-Glucose 1-phosphate <=> alpha-D-Glucose 6-phosphate (R00959, EC 5.4.2.2). Catalysed by phosphoglucomutase: pgm (MPHASIOC01_003900).
(3) D-Glucose 1-phosphate <=> UDP-glucose. UTP + D-Glucose 1-phosphate <=> Diphosphate + UDP-glucose (R00289, EC 2.7.7.9). Catalysed by UTP--glucose-1-phosphate uridylyltransferase: galU (MPHASIOC01_000136), galU (MPHASIOC01_001421), galF (MPHASIOC01_002291).

Reaction sequence 3
(1) D-Fructose 6-phosphate <=> D-Mannose 6-phosphate. D-Mannose 6-phosphate <=> D-Fructose 6-phosphate (R00772, EC 5.3.1.8). Catalysed by mannose-6-phosphate isomerase: manA (MPHASIOC01_001120).
(2) D-Mannose 6-phosphate <=> D-Mannose 1-phosphate (R01818, EC 5.4.2.8). Catalysed by phosphomannomutase: MPHASIOC01_002270, cpsG (MPHASIOC01_002297).
(3) D-Mannose 1-phosphate <=> GDP-mannose. GTP + D-Mannose 1-phosphate <=> Diphosphate + GDP-mannose (R00885, EC 2.7.7.13). Catalysed by mannose-1-phosphate guanylyltransferase: MPHASIOC01_002271, cpsB (MPHASIOC01_002298).

Reaction sequence 4
(1) alpha-D-Galactose => alpha-D-Galactose 1-phosphate. ATP + alpha-D-Galactose <=> ADP + alpha-D-Galactose 1-phosphate (R01092, EC 2.7.1.6). Catalysed by galactokinase: galK (MPHASIOC01_000427).
(2) alpha-D-Galactose 1-phosphate <=> UDP-alpha-D-galactose. UDP-glucose + alpha-D-Galactose 1-phosphate <=> D-Glucose 1-phosphate + UDP-alpha-D-galactose (R00955, EC 2.7.7.12). Catalysed by UDPglucose--hexose-1-phosphate uridylyltransferase: galT (MPHASIOC01_000428).

Reaction sequence 5
(1) UDP-glucose => UDP-glucuronate. UDP-glucose + H2O + 2 NAD+ <=> UDP-glucuronate + 2 NADH + 2 H+ (R00286, EC 1.1.1.22). Catalysed by UDPglucose 6-dehydrogenase: MPHASIOC01_001420.
(2) UDP-glucuronate <=> UDP-D-galacturonate (R01385, EC 5.1.3.6). Catalysed by UDP-glucuronate 4-epimerase: MPHASIOC01_001419.

Further reactions
1,6-Anhydro-N-acetyl-beta-muramate => N-Acetylmuramic acid 6-phosphate. ATP + 1,6-Anhydro-N-acetyl-beta-muramate + H2O <=> ADP + N-Acetylmuramic acid 6-phosphate (R12755, EC 2.7.1.170). Catalysed by anhydro-N-acetylmuramic acid kinase: anmK (MPHASIOC01_001100).
UDP-glucose <=> UDP-alpha-D-galactose (R00291, EC 5.1.3.2). Catalysed by UDP-glucose 4-epimerase: galE (MPHASIOC01_000429).
D-Glucosamine 6-phosphate => D-Fructose 6-phosphate. D-Glucosamine 6-phosphate + H2O <=> D-Fructose 6-phosphate + Ammonia (R00765, EC 3.5.99.6). Catalysed by glucosamine-6-phosphate deaminase: nagB (MPHASIOC01_003911).
UDP-N-acetyl-alpha-D-glucosamine <=> UDP-N-acetyl-D-mannosamine (R00420, EC 5.1.3.14). Catalysed by UDP-N-acetylglucosamine 2-epimerase (non-hydrolysing): wecB (MPHASIOC01_005258).
N-Acetyl-D-glucosamine 6-phosphate => D-Glucosamine 6-phosphate. N-Acetyl-D-glucosamine 6-phosphate + H2O <=> D-Glucosamine 6-phosphate + Acetate (R02059, EC 3.5.1.25). Catalysed by N-acetylglucosamine-6-phosphate deacetylase: nagA (MPHASIOC01_003912).
N-Acetyl-D-glucosamine => N-Acetyl-D-glucosamine 6-phosphate. Protein N(pi)-phospho-L-histidine + N-Acetyl-D-glucosamine <=> Protein histidine + N-Acetyl-D-glucosamine 6-phosphate (R05199, EC 2.7.1.193). Catalysed by sugar PTS system EIIA component: crr (MPHASIOC01_002729); N-acetylglucosamine PTS system EIICBA or EIICB component: nagE (MPHASIOC01_003910).
D-Glucosamine => D-Glucosamine 6-phosphate. ATP + D-Glucosamine <=> ADP + D-Glucosamine 6-phosphate (R01961, EC 2.7.1.8). Catalysed by glucosamine kinase: MPHASIOC01_002126.
Chitobiose => N-Acetyl-D-glucosamine. Chitobiose + H2O <=> 2 N-Acetyl-D-glucosamine (R00022, EC 3.2.1.52). Catalysed by beta-N-acetylhexosaminidase: nagZ (MPHASIOC01_000854).
N-Acetylmuramic acid 6-phosphate <=> N-Acetyl-D-glucosamine 6-phosphate. (R)-Lactate + N-Acetyl-D-glucosamine 6-phosphate <=> N-Acetylmuramic acid 6-phosphate + H2O (R08555, EC 4.2.1.126). Catalysed by N-acetylmuramic acid 6-phosphate etherase: murQ (MPHASIOC01_002844).
N-Acetylmuramate => N-Acetylmuramic acid 6-phosphate. N-Acetylmuramate + Protein N(pi)-phospho-L-histidine <=> N-Acetylmuramic acid 6-phosphate + Protein histidine (R08559, EC 2.7.1.192). Catalysed by sugar PTS system EIIA component: crr; N-acetylmuramic acid PTS system EIICB component: murP (MPHASIOC01_004487).
alpha-D-Glucose 6-phosphate <=> beta-D-Fructose 6-phosphate (R02740, EC 5.3.1.9). Catalysed by glucose-6-phosphate isomerase: pgi (MPHASIOC01_005137).
alpha-D-Glucose 6-phosphate <=> D-Fructose 6-phosphate (R13199, EC 5.3.1.9). Catalysed by glucose-6-phosphate isomerase: pgi.
D-Glucose 1-phosphate <=> ADP-glucose. ATP + D-Glucose 1-phosphate <=> Diphosphate + ADP-glucose (R00948, EC 2.7.7.27). Catalysed by glucose-1-phosphate adenylyltransferase: glgC (MPHASIOC01_003871).
D-Glucose 1-phosphate <=> CDP-glucose. CTP + D-Glucose 1-phosphate <=> Diphosphate + CDP-glucose (R00956, EC 2.7.7.33). Catalysed by glucose-1-phosphate cytidylyltransferase: rfbF (MPHASIOC01_002285).
D-Glucose 1-phosphate => dTDP-glucose. dTTP + D-Glucose 1-phosphate <=> Diphosphate + dTDP-glucose (R02328, EC 2.7.7.24). Catalysed by glucose-1-phosphate thymidylyltransferase: rfbA (MPHASIOC01_002288), rfbA (MPHASIOC01_005255).
D-Mannose => D-Mannose 6-phosphate. Protein N(pi)-phospho-L-histidine + D-Mannose <=> Protein histidine + D-Mannose 6-phosphate (R02630, EC 2.7.1.191). Catalysed by mannose PTS system EIIAB component: manX (MPHASIOC01_001493); mannose PTS system EIIC component: MPHASIOC01_001494; mannose PTS system EIID component: MPHASIOC01_001495.
D-Fructose => D-Fructose 6-phosphate. ATP + D-Fructose <=> ADP + D-Fructose 6-phosphate (R00760, EC 2.7.1.4). Catalysed by fructokinase: MPHASIOC01_000189, MPHASIOC01_000303, mak (MPHASIOC01_004196).
D-Glucose => alpha-D-Glucose 6-phosphate. Protein N(pi)-phospho-L-histidine + D-Glucose <=> Protein histidine + alpha-D-Glucose 6-phosphate (R02738, EC 2.7.1.199). Catalysed by sugar PTS system EIIA component: crr; glucose PTS system EIICB or EIICBA component: ptsG (MPHASIOC01_000849); maltose/glucose PTS system EIICB component: MPHASIOC01_004024, malX (MPHASIOC01_005089).

The pathway described above: Amino sugar and nucleotide sugar metabolism - Mangrovibacter phragmitis
KEGG pathway mphg00520
Class: Metabolism > Glycan biosynthesis and metabolism

Modules complete in this genome
UDP-Glc biosynthesis, Glc => UDP-Glc (M00549)
UDP-Gal biosynthesis, Gal => UDP-Gal (M00554)
UDP-GlcNAc biosynthesis, prokaryotes, Fru-6P => UDP-GlcNAc (M00909)
UDP-MurNAc biosynthesis, Fru-6P => UDP-MurNAc (M00995)
UDP-GlcA/GalA biosynthesis, UDP-Glc => UDP-GlcA => UDP-GalA (M00999)
GDP-Man biosynthesis, Fru-6P => GDP-Man (M01000)
